Ligand: TNFSF10
Organism: Macaca mulatta

Receptors in cell-cell communication lists:
- TNFRSF10A: listed by ConnectomeDB2025; inferred from the human pair; PMID 9082980, 9325248
- TNFRSF10B: listed by ConnectomeDB2025; inferred from the human pair; PMID 10549288, 9311998, 9325248
- TNFRSF10C: listed by ConnectomeDB2025; inferred from the human pair; PMID 9314565, 9325248
- TNFRSF10D: listed by ConnectomeDB2025; inferred from the human pair; PMID 9430226